A KEGG organism pathway
Organism: Gloeomargarita lithophora (Prokaryotes > Bacteria > Cyanobacteriota > Gloeomargarita)
Projected from a reference pathway through KEGG orthologs, so not all of it need apply to this organism.

[Reaction sequence 1]
Step 1: L-Glutamate => L-Glutamyl-tRNA(Glu). tRNA(Glu) + L-Glutamate + ATP <=> L-Glutamyl-tRNA(Glu) + Diphosphate + AMP (R05578, EC 6.1.1.17). Catalysed by glutamyl-tRNA synthetase: gltX (GlitD10_1845).
Step 2: L-Glutamyl-tRNA(Glu) => (S)-4-Amino-5-oxopentanoate. L-Glutamyl-tRNA(Glu) + NADPH + H+ <=> (S)-4-Amino-5-oxopentanoate + tRNA(Glu) + NADP+ (R04109, EC 1.2.1.70). Catalysed by glutamyl-tRNA reductase: hemA (GlitD10_0153).
Step 3: (S)-4-Amino-5-oxopentanoate => 5-Aminolevulinate. 5-Aminolevulinate <=> (S)-4-Amino-5-oxopentanoate (R02272, EC 5.4.3.8). Catalysed by glutamate-1-semialdehyde 2,1-aminomutase: hemL (GlitD10_1112), GlitD10_1641.
Step 4: 5-Aminolevulinate => Porphobilinogen. 2 5-Aminolevulinate <=> Porphobilinogen + 2 H2O (R00036, EC 4.2.1.24). Catalysed by porphobilinogen synthase: GlitD10_2670.
Step 5: Porphobilinogen => Hydroxymethylbilane. 4 Porphobilinogen + H2O <=> Hydroxymethylbilane + 4 Ammonia (R00084, EC 2.5.1.61). Catalysed by hydroxymethylbilane synthase: GlitD10_1201.
Step 6: Hydroxymethylbilane => Uroporphyrinogen III. Hydroxymethylbilane <=> Uroporphyrinogen III + H2O (R03165, EC 4.2.1.75). Catalysed by uroporphyrinogen III methyltransferase / synthase: cobA-hemD (GlitD10_0147).
Step 7: Uroporphyrinogen III => Coproporphyrinogen III. Uroporphyrinogen III <=> Coproporphyrinogen III + 4 CO2 (R03197, EC 4.1.1.37). Catalysed by uroporphyrinogen decarboxylase: GlitD10_0399.
Step 8: Coproporphyrinogen III => Protoporphyrinogen IX. Coproporphyrinogen III + Oxygen <=> Protoporphyrinogen IX + 2 CO2 + 2 H2O (R03220, EC 1.3.3.3). Catalysed by coproporphyrinogen III oxidase: GlitD10_0715. Alternatively: Coproporphyrinogen III + 2 S-Adenosyl-L-methionine <=> Protoporphyrinogen IX + 2 CO2 + 2 L-Methionine + 2 5'-Deoxyadenosine (R06895, EC 1.3.98.3). Catalysed by oxygen-independent coproporphyrinogen III oxidase: hemZ-1 (GlitD10_1331).
Step 9: Protoporphyrinogen IX => Protoporphyrin. Protoporphyrinogen IX + 3 Acceptor <=> Protoporphyrin + 3 Reduced acceptor (R12605, EC 1.3.99.-). Catalysed by protoporphyrinogen IX oxidase: GlitD10_2506.
Step 10: Protoporphyrin => Heme. Protoporphyrin + Fe2+ <=> Heme + 2 H+ (R00310, EC 4.98.1.1). Catalysed by protoporphyrin/coproporphyrin ferrochelatase: GlitD10_0864.

[Reaction sequence 2 (genes listed for only part of it)]
Step 1: Uroporphyrinogen III => Precorrin 2. 2 S-Adenosyl-L-methionine + Uroporphyrinogen III <=> 2 S-Adenosyl-L-homocysteine + Precorrin 2 (R03194, EC 2.1.1.107). Catalysed by uroporphyrin-III C-methyltransferase: cobA (GlitD10_0405); uroporphyrinogen III methyltransferase / synthase: cobA-hemD.
Step 2: Precorrin 2 => Sirohydrochlorin. Reaction R03947. No gene is listed for this step.
Step 3: Sirohydrochlorin => Cobalt-sirohydrochlorin. Sirohydrochlorin + Cobalt ion <=> Cobalt-sirohydrochlorin + 2 H+ (R05807, EC 4.99.1.3). Catalysed by sirohydrochlorin cobaltochelatase: cbiX (GlitD10_2514).
Step 4: Cobalt-sirohydrochlorin => Cobalt-factor III. Cobalt-sirohydrochlorin + S-Adenosyl-L-methionine <=> Cobalt-factor III + S-Adenosyl-L-homocysteine (R05808, EC 2.1.1.151). Catalysed by precorrin-2/cobalt-factor-2 C20-methyltransferase: cobI-cbiL (GlitD10_2259).
Step 5: Cobalt-factor III => Cobalt-precorrin 4. S-Adenosyl-L-methionine + Cobalt-factor III + Reduced acceptor <=> S-Adenosyl-L-homocysteine + Cobalt-precorrin 4 + Acceptor (R11580, EC 2.1.1.272). Catalysed by cobalt-precorrin 5A hydrolase / cobalt-factor III methyltransferase / precorrin-3B C17-methyltransferase: cbiGH-cobJ (GlitD10_2988).
Step 6: Cobalt-precorrin 4 => Cobalt-precorrin 5A. Cobalt-precorrin 4 + S-Adenosyl-L-methionine <=> Cobalt-precorrin 5A + S-Adenosyl-L-homocysteine (R05810, EC 2.1.1.271). Catalysed by precorrin-4/cobalt-precorrin-4 C11-methyltransferase: cbiF (GlitD10_1438).
Step 7: Cobalt-precorrin 5A => Cobalt-precorrin 5B. Cobalt-precorrin 5A + H2O <=> Cobalt-precorrin 5B + Acetaldehyde (R07772, EC 3.7.1.12). Catalysed by cobalt-precorrin 5A hydrolase / cobalt-factor III methyltransferase / precorrin-3B C17-methyltransferase: cbiGH-cobJ.
Step 8: Cobalt-precorrin 5B => Cobalt-precorrin 6. Cobalt-precorrin 5B + S-Adenosyl-L-methionine <=> Cobalt-precorrin 6 + S-Adenosyl-L-homocysteine (R07773, EC 2.1.1.195). Catalysed by cobalt-precorrin-5B (C1)-methyltransferase: cbiD (GlitD10_0402).
Step 9: Cobalt-precorrin 6 => Cobalt-dihydro-precorrin 6. Cobalt-precorrin 6 + NADH + H+ <=> Cobalt-dihydro-precorrin 6 + NAD+ (R05812, EC 1.3.1.106). Catalysed by precorrin-6A/cobalt-precorrin-6A reductase: cbiJ (GlitD10_2820).
Step 10: Cobalt-dihydro-precorrin 6 => Cobalt-precorrin 7. Cobalt-dihydro-precorrin 6 + S-Adenosyl-L-methionine <=> Cobalt-precorrin 7 + S-Adenosyl-L-homocysteine + CO2 (R07774, EC 2.1.1.196). Catalysed by precorrin-6B C5,15-methyltransferase / cobalt-precorrin-6B C5,C15-methyltransferase: cobL-2 (GlitD10_2935); cobalt-precorrin-6B (C15)-methyltransferase: cobL-1 (GlitD10_0064).
Step 11: Cobalt-precorrin 7 => Cobalt-precorrin 8. Cobalt-precorrin 7 + S-Adenosyl-L-methionine <=> Cobalt-precorrin 8 + S-Adenosyl-L-homocysteine (R07775, EC 2.1.1.289). Catalysed by precorrin-6B C5,15-methyltransferase / cobalt-precorrin-6B C5,C15-methyltransferase: cobL-2.
Step 12: Cobalt-precorrin 8 <=> Cobyrinate (R05814, EC 5.4.99.60). Catalysed by precorrin-8X/cobalt-precorrin-8 methylmutase: cbiC (GlitD10_2026).
Step 13: Cobyrinate => Cob(II)yrinate a,c diamide. Cobyrinate + 2 L-Glutamine + 2 ATP + 2 H2O <=> Cob(II)yrinate a,c diamide + 2 L-Glutamate + 2 ADP + 2 Orthophosphate (R05815, EC 6.3.5.11). Catalysed by cobyrinic acid a,c-diamide synthase: cobB-cbiA (GlitD10_2103).

[Reaction sequence 3 (genes listed for only part of it)]
Step 1: Uroporphyrinogen III => Precorrin 2. Reaction R03194 (cobA, cobA-hemD), as in step 1 of reaction sequence 2.
Step 2: Precorrin 2 => Precorrin 3A. S-Adenosyl-L-methionine + Precorrin 2 <=> S-Adenosyl-L-homocysteine + Precorrin 3A + H+ (R03948, EC 2.1.1.130). Catalysed by precorrin-2/cobalt-factor-2 C20-methyltransferase: cobI-cbiL.
Step 3: Precorrin 3A => Precorrin 3B. Reaction R05217. No gene is listed for this step.
Step 4: Precorrin 3B => Precorrin 4. S-Adenosyl-L-methionine + Precorrin 3B <=> S-Adenosyl-L-homocysteine + Precorrin 4 (R05180, EC 2.1.1.131). Catalysed by cobalt-precorrin 5A hydrolase / cobalt-factor III methyltransferase / precorrin-3B C17-methyltransferase: cbiGH-cobJ.
Step 5: Precorrin 4 => Precorrin 5. S-Adenosyl-L-methionine + Precorrin 4 <=> S-Adenosyl-L-homocysteine + Precorrin 5 (R05181, EC 2.1.1.133). Catalysed by precorrin-4/cobalt-precorrin-4 C11-methyltransferase: cbiF.
Step 6: Precorrin 5 => Precorrin 6X. Reaction R05219. No gene is listed for this step.
Step 7: Precorrin 6X => Precorrin 6Y. Precorrin 6Y + NADP+ <=> Precorrin 6X + NADPH + H+ (R05150, EC 1.3.1.54). Catalysed by precorrin-6A/cobalt-precorrin-6A reductase: cbiJ.
Step 8: Precorrin 6Y => Precorrin 8X. 2 S-Adenosyl-L-methionine + Precorrin 6Y <=> 2 S-Adenosyl-L-homocysteine + Precorrin 8X + CO2 (R05149, EC 2.1.1.132). Catalysed by precorrin-6B C5,15-methyltransferase / cobalt-precorrin-6B C5,C15-methyltransferase: cobL-2.
Step 9: Precorrin 8X <=> Hydrogenobyrinate (R05177, EC 5.4.99.61). Catalysed by precorrin-8X/cobalt-precorrin-8 methylmutase: cbiC.
Step 10: Hydrogenobyrinate => Hydrogenobyrinate a,c diamide. Hydrogenobyrinate + 2 L-Glutamine + 2 ATP + 2 H2O <=> Hydrogenobyrinate a,c diamide + 2 Orthophosphate + 2 L-Glutamate + 2 ADP (R05224, EC 6.3.5.9). Catalysed by cobyrinic acid a,c-diamide synthase: cobB-cbiA.
Step 11: Hydrogenobyrinate a,c diamide => Cob(II)yrinate a,c diamide. Hydrogenobyrinate a,c diamide + Cobalt ion + ATP + H2O <=> Cob(II)yrinate a,c diamide + Orthophosphate + ADP + H+ (R05227, EC 6.6.1.2). Catalysed by cobaltochelatase CobN: cobN-2 (GlitD10_2938).

[Reaction sequence 4 (genes listed for only part of it)]
Step 1: Cob(II)yrinate a,c diamide => Adenosyl cobyrinate a,c diamide. 2 ATP + 2 Cob(II)yrinate a,c diamide + [Reduced NADPH---hemoprotein reductase] <=> 2 Triphosphate + 2 Adenosyl cobyrinate a,c diamide + [Oxidized NADPH---hemoprotein reductase] (R12184, EC 2.5.1.17). Catalysed by cob(I)alamin adenosyltransferase: btuR-1 (GlitD10_1323); cob(I)alamin adenosyltransferase: btuR-2 (GlitD10_2249), btuR-3 (GlitD10_2746).
Step 2: Adenosyl cobyrinate a,c diamide => Adenosyl cobyrinate hexaamide. Adenosyl cobyrinate a,c diamide + 4 L-Glutamine + 4 ATP + 4 H2O <=> Adenosyl cobyrinate hexaamide + 4 L-Glutamate + 4 Orthophosphate + 4 ADP (R05225, EC 6.3.5.10). Catalysed by adenosylcobyric acid synthase: cbiP (GlitD10_1014).
Step 3: Adenosyl cobyrinate hexaamide => Adenosyl cobinamide. ATP + Adenosyl cobyrinate hexaamide + (R)-1-Aminopropan-2-ol <=> ADP + Orthophosphate + Adenosyl cobinamide (R07302, EC 6.3.1.10). Catalysed by adenosylcobinamide-phosphate synthase: cobD (GlitD10_0170).
Step 4: Adenosyl cobinamide => Adenosyl cobinamide phosphate. Adenosyl cobinamide + ATP <=> Adenosyl cobinamide phosphate + ADP (R05221, EC 2.7.1.156). Catalysed by adenosylcobinamide kinase / adenosylcobinamide-phosphate guanylyltransferase: cobU (GlitD10_2757). Alternatively: Adenosyl cobinamide + GTP <=> Adenosyl cobinamide phosphate + GDP (R06558, EC 2.7.1.156). Catalysed by adenosylcobinamide kinase / adenosylcobinamide-phosphate guanylyltransferase: cobU.
  Alternative to steps 3-4: Adenosyl cobyrinate hexaamide => Adenosyl cobinamide phosphate. Adenosyl cobyrinate hexaamide + D-1-Aminopropan-2-ol O-phosphate + ATP <=> Adenosyl cobinamide phosphate + ADP + Orthophosphate (R06529, EC 6.3.1.10). Catalysed by adenosylcobinamide-phosphate synthase: cobD.
Step 5: Adenosyl cobinamide phosphate => Adenosine-GDP-cobinamide. Adenosyl cobinamide phosphate + GTP <=> Adenosine-GDP-cobinamide + Diphosphate (R05222, EC 2.7.7.62). Catalysed by adenosylcobinamide kinase / adenosylcobinamide-phosphate guanylyltransferase: cobU.
Step 6: New starting compound: Dimethylbenzimidazole => N1-(5-Phospho-alpha-D-ribosyl)-5,6-dimethylbenzimidazole. Reaction R04148. No gene is listed for this step.
Step 7: N1-(5-Phospho-alpha-D-ribosyl)-5,6-dimethylbenzimidazole => alpha-Ribazole. Reaction R04594. No gene is listed for this step.
Step 8: Adenosine-GDP-cobinamide + alpha-Ribazole => Cobamide coenzyme. Cobamide coenzyme + GMP <=> Adenosine-GDP-cobinamide + alpha-Ribazole (R05223, EC 2.7.8.26). Catalysed by adenosylcobinamide-GDP ribazoletransferase: cobV (GlitD10_1904).

[Further reactions]
  Coproporphyrin III => Fe-coproporphyrin III. Fe-coproporphyrin III + 2 H+ <=> Coproporphyrin III + Fe2+ (R11329, EC 4.99.1.9). Catalysed by protoporphyrin/coproporphyrin ferrochelatase: GlitD10_0864.
  Cob(I)yrinate a,c diamide => Adenosyl cobyrinate a,c diamide. Cob(I)yrinate a,c diamide + ATP <=> Adenosyl cobyrinate a,c diamide + Triphosphate (R05220, EC 2.5.1.17). Catalysed by cob(I)alamin adenosyltransferase: btuR-1; cob(I)alamin adenosyltransferase: btuR-2, btuR-3.
  Uroporphyrinogen I => Coproporphyrinogen I. Uroporphyrinogen I <=> Coproporphyrinogen I + 4 CO2 (R04972, EC 4.1.1.37). Catalysed by uroporphyrinogen decarboxylase: GlitD10_0399.
  Protoporphyrin => Magnesium protoporphyrin. ATP + Protoporphyrin + Magnesium cation + H2O <=> ADP + Orthophosphate + Magnesium protoporphyrin + 2 H+ (R03877, EC 6.6.1.1). Catalysed by magnesium chelatase subunit H: bchH (GlitD10_1863); magnesium chelatase subunit D: bchD (GlitD10_0156); magnesium chelatase subunit I: bchI (GlitD10_1219).
  Magnesium protoporphyrin => Magnesium protoporphyrin monomethyl ester. S-Adenosyl-L-methionine + Magnesium protoporphyrin <=> S-Adenosyl-L-homocysteine + Magnesium protoporphyrin monomethyl ester (R04237, EC 2.1.1.11). Catalysed by magnesium-protoporphyrin O-methyltransferase: bchM (GlitD10_1959).
  Magnesium protoporphyrin monomethyl ester => 13(1)-Hydroxy-magnesium-protoporphyrin IX 13-monomethyl ester. Magnesium protoporphyrin monomethyl ester + NADPH + H+ + Oxygen <=> 13(1)-Hydroxy-magnesium-protoporphyrin IX 13-monomethyl ester + NADP+ + H2O (R06265, EC 1.14.13.81). Catalysed by magnesium-protoporphyrin IX monomethyl ester (oxidative) cyclase: chlE (GlitD10_0890).
  13(1)-Hydroxy-magnesium-protoporphyrin IX 13-monomethyl ester => 13(1)-Oxo-magnesium-protoporphyrin IX 13-monomethyl ester. 13(1)-Hydroxy-magnesium-protoporphyrin IX 13-monomethyl ester + NADPH + H+ + Oxygen <=> 13(1)-Oxo-magnesium-protoporphyrin IX 13-monomethyl ester + NADP+ + 2 H2O (R06266, EC 1.14.13.81). Catalysed by magnesium-protoporphyrin IX monomethyl ester (oxidative) cyclase: chlE.
  13(1)-Oxo-magnesium-protoporphyrin IX 13-monomethyl ester => Divinylprotochlorophyllide. 13(1)-Oxo-magnesium-protoporphyrin IX 13-monomethyl ester + NADPH + H+ + Oxygen <=> Divinylprotochlorophyllide + NADP+ + 2 H2O (R06267, EC 1.14.13.81). Catalysed by magnesium-protoporphyrin IX monomethyl ester (oxidative) cyclase: chlE.
  Protochlorophyllide => Chlorophyllide. Chlorophyllide + NADP+ <=> Protochlorophyllide + NADPH + H+ (R03845, EC 1.3.1.33). Catalysed by protochlorophyllide reductase: por (GlitD10_0571).
  Chlorophyllide => Chlorophyll a. Chlorophyllide + Phytyl diphosphate <=> Chlorophyll a + Diphosphate (R06284, EC 2.5.1.62). Catalysed by chlorophyll/bacteriochlorophyll a synthase: bchG (GlitD10_1910).
  Bacteriochlorophyllide b => Geranylgeranyl bacteriochlorophyllide b. Bacteriochlorophyllide b + Geranylgeranyl diphosphate <=> Geranylgeranyl bacteriochlorophyllide b + Diphosphate (R11517, EC 2.5.1.133). Catalysed by chlorophyll/bacteriochlorophyll a synthase: bchG.
  Geranylgeranyl bacteriochlorophyllide b => Bacteriochlorophyll b. Geranylgeranyl bacteriochlorophyllide b + 3 NADPH + 3 H+ <=> Bacteriochlorophyll b + 3 NADP+ (R11518, EC 1.3.1.111). Catalysed by geranylgeranyl diphosphate/geranylgeranyl-bacteriochlorophyllide a reductase: bchP (GlitD10_2510).
  Bacteriochlorophyllide a => Geranylgeranyl bacteriochlorophyllide a. Geranylgeranyl diphosphate + Bacteriochlorophyllide a <=> Geranylgeranyl bacteriochlorophyllide a + Diphosphate (R11514, EC 2.5.1.133). Catalysed by chlorophyll/bacteriochlorophyll a synthase: bchG.
  Geranylgeranyl bacteriochlorophyllide a => Bacteriochlorophyll a. Bacteriochlorophyll a + 3 NADP+ <=> Geranylgeranyl bacteriochlorophyllide a + 3 NADPH + 3 H+ (R11226, EC 1.3.1.111). Catalysed by geranylgeranyl diphosphate/geranylgeranyl-bacteriochlorophyllide a reductase: bchP.
  Chlorophyllide b => Chlorophyll b. Chlorophyllide b + Phytyl diphosphate <=> Chlorophyll b + Diphosphate (R09067, EC 2.5.1.62). Catalysed by chlorophyll/bacteriochlorophyll a synthase: bchG.
  Protochlorophyllide => Chlorophyllide. Chlorophyllide + Oxidized ferredoxin + 2 ADP + 2 Orthophosphate <=> Protochlorophyllide + Reduced ferredoxin + 2 ATP + 2 H2O (R06282, EC 1.3.7.7). Catalysed by light-independent protochlorophyllide reductase subunit L: chlL (GlitD10_2686); light-independent protochlorophyllide reductase subunit N: chlN (GlitD10_2688); light-independent protochlorophyllide reductase subunit B: chlB (GlitD10_2821).
  Divinylprotochlorophyllide => Divinyl chlorophyllide a. Divinyl chlorophyllide a + NADP+ <=> Divinylprotochlorophyllide + NADPH + H+ (R06286, EC 1.3.1.33). Catalysed by protochlorophyllide reductase: por.
  Divinylprotochlorophyllide => Protochlorophyllide. Protochlorophyllide + 2 Oxidized ferredoxin <=> Divinylprotochlorophyllide + 2 Reduced ferredoxin + 2 H+ (R11519, EC 1.3.7.13). Catalysed by 3,8-divinyl protochlorophyllide a 8-vinyl-reductase (ferredoxin): frhB (GlitD10_1704).
  Biliverdin => Bilirubin. Bilirubin + NAD+ <=> Biliverdin + NADH + H+ (R02391, EC 1.3.1.24). Catalysed by biliverdin reductase: bvdR (GlitD10_2915).
  Biliverdin => Bilirubin. Bilirubin + NADP+ <=> Biliverdin + NADPH + H+ (R02393, EC 1.3.1.24). Catalysed by biliverdin reductase: bvdR.
  Biliverdin => (3Z)-Phycocyanobilin. Biliverdin + 4 Reduced ferredoxin <=> (3Z)-Phycocyanobilin + 4 Oxidized ferredoxin (R05817, EC 1.3.7.5). Catalysed by phycocyanobilin:ferredoxin oxidoreductase: pcyA (GlitD10_1964).
  Heme => Heme O. Heme + H2O + trans,trans-Farnesyl diphosphate <=> Heme O + Diphosphate (R07411, EC 2.5.1.141). Catalysed by heme o synthase: cyoE (GlitD10_1620).
  Heme O => Heme A. Heme O + H2O + 2 Acceptor <=> Heme A + 2 Reduced acceptor (R07412, EC 1.17.99.9). Catalysed by heme a synthase: GlitD10_1619.
  Heme => Biliverdin + Fe2+. Heme + 6 Reduced ferredoxin + 3 Oxygen + 6 H+ <=> Biliverdin + Fe2+ + CO + 6 Oxidized ferredoxin + 3 H2O (R11579, EC 1.14.15.20). Catalysed by heme oxygenase (biliverdin-producing, ferredoxin): hmuO (GlitD10_2769).
  Cob(I)alamin => Cobamide coenzyme. ATP + Cob(I)alamin <=> Triphosphate + Cobamide coenzyme (R01492, EC 2.5.1.17). Catalysed by cob(I)alamin adenosyltransferase: btuR-1; cob(I)alamin adenosyltransferase: btuR-2, btuR-3.
  Cobinamide => Adenosyl cobinamide. ATP + Cobinamide <=> Triphosphate + Adenosyl cobinamide (R07268, EC 2.5.1.17). Catalysed by cob(I)alamin adenosyltransferase: btuR-1; cob(I)alamin adenosyltransferase: btuR-2, btuR-3.

The pathway described above: Porphyrin metabolism - Gloeomargarita lithophora
KEGG pathway glt00860
Class: Metabolism > Metabolism of cofactors and vitamins

[Modules complete in this genome]
  Heme biosynthesis, plants and bacteria, glutamate => heme (M00121)
